A KEGG organism pathway
Organism: Phasianus colchicus (Ring-necked pheasant) (Eukaryotes > Animals > Birds > Galliformes)
The steps and any description are KEGG's general ones. This genome's genes are matched to them by orthology.

[Genes]
* EZH1 (116233592): histone-lysine N-methyltransferase EZH1 [K17451; EC 2.1.1.356]
* EZH2 (116228276): histone-lysine N-methyltransferase EZH2 isoform X1 [K11430; EC 2.1.1.356]
* EED (116241907): polycomb protein EED [K11462]
* SUZ12 (116232430): polycomb protein SUZ12 [K11463]
* RBBP4 (116229959): histone-binding protein RBBP4 [K10752]
* RBBP7 (116230723): histone-binding protein RBBP7 [K11659]
* MTF2 (116243555): metal-response element-binding transcription factor 2 isoform X1 [K11485]
* PHF19 (116234350): PHD finger protein 19 [K11486]
* EPOP (116233643): elongin BC and Polycomb repressive complex 2-associated protein [K26259]
* LCOR (116231678): ligand-dependent corepressor isoform X1 [K26260]
* AEBP2 (116231826): zinc finger protein AEBP2 isoform X1 [K17452]
* JARID2 (116226479): protein Jumonji [K11478]
* BAP1 (116241072): ubiquitin carboxyl-terminal hydrolase BAP1 isoform X1 [K08588; EC 3.4.19.12]
* ASXL1 (116225899): polycomb group protein ASXL1 isoform X1 [K11471]
* ASXL2 (116230684): putative Polycomb group protein ASXL2 isoform X1 [K11471]
* ASXL3 (116242228): putative Polycomb group protein ASXL3 isoform X1 [K11471]
* OGT (116229585): UDP-N-acetylglucosamine--peptide N-acetylglucosaminyltransferase 110 kDa subunit isoform X1 [K09667; EC 2.4.1.255]
* YY1 (116228849): transcriptional repressor protein YY1 [K09201]
* MBD5 (116227444): methyl-CpG-binding domain protein 5 isoform X1 [K23219]
* FOXK2 (116232641): forkhead box protein K2 [K09404]
* FOXK1 (116237441): forkhead box protein K1 [K09404]
* RNF2 (116230393): E3 ubiquitin-protein ligase RING2 [K10695; EC 2.3.2.27]
* PCGF2 (116233561): polycomb group RING finger protein 2 [K11460]
* BMI1 (116243237): uncharacterized protein LOC116243237 [K11459]
* CBX2 (116232532): chromobox protein homolog 2 isoform X1 [K11451]
* CBX4 (116232530): E3 SUMO-protein ligase CBX4 [K11452; EC 2.3.2.-]
* CBX6 (116233356): chromobox protein homolog 6 isoform X1 [K11453]
* CBX7 (116233359): chromobox protein homolog 7 isoform X1 [K11454]
* CBX8 (116232531): chromobox protein homolog 8 [K11455]
* PHC1 (116240938): polyhomeotic-like protein 1 isoform X1 [K11456]
* PHC2 (116238354): polyhomeotic-like protein 2 [K11457]
* PHC3 (116243410): polyhomeotic-like protein 3 isoform X1 [K11458]
* SCMH1 (116230135): polycomb protein SCMH1 isoform X1 [K11461]
* SFMBT2 (116239193): scm-like with four MBT domains protein 2 [K26269]
* SFMBT1 (116239340): scm-like with four MBT domains protein 1 isoform X1 [K26269]
* UBE2D1 (116234746): ubiquitin-conjugating enzyme E2 D1 isoform X1 [K06689; EC 2.3.2.23]
* UBE2D2 (116237746): ubiquitin-conjugating enzyme E2 D2 isoform X1 [K06689; EC 2.3.2.23]
* UBE2D3 (116238911): ubiquitin-conjugating enzyme E2 D3 [K06689; EC 2.3.2.23]
* USP45 (116240608): ubiquitin carboxyl-terminal hydrolase 45 isoform X1 [K11844; EC 3.4.19.12]
* USP16 (116241971): ubiquitin carboxyl-terminal hydrolase 16 [K11844; EC 3.4.19.12]
* RYBP (116236939): RING1 and YY1-binding protein [K11469]
* YAF2 (116226649): YY1-associated factor 2 [K11468]
* PCGF1 (116225984): polycomb group RING finger protein 1 [K11487]
* KDM2B (116228612): lysine-specific demethylase 2B isoform X1 [K10276; EC 1.14.11.27]
* KDM2A (116243004): lysine-specific demethylase 2A isoform X1 [K10276; EC 1.14.11.27]
* BCOR (116229845): BCL-6 corepressor isoform X1 [K23215]
* BCORL1 (116229526): BCL-6 corepressor-like protein 1 isoform X1 [K26199]
* SKP1 (116232219): S-phase kinase-associated protein 1 [K03094]
* USP7 (116237532): ubiquitin carboxyl-terminal hydrolase 7 isoform X1 [K11838; EC 3.4.19.12]
* PCGF3 (116234837): polycomb group RING finger protein 3 [K11488]
* PCGF5 (116240086): polycomb group RING finger protein 5 isoform X1 [K11489]
* AUTS2 (116228203): autism susceptibility gene 2 protein [K23214]
* FBRSL1 (116228691): fibrosin-1-like protein isoform X1 [K26254]
* DCAF7 (116233812): DDB1- and CUL4-associated factor 7 [K11805]
* TEX10 (116226271): testis-expressed protein 10 [K14827]
* CREBBP (116230248): CREB-binding protein isoform X1 [K04498; EC 2.3.1.48]
* EP300 (116233384): histone acetyltransferase p300 [K04498; EC 2.3.1.48]
* PCGF6 (116231653): polycomb group RING finger protein 6 isoform X1 [K11470]
* E2F6 (116240379): transcription factor E2F6 [K09390]
* TFDP1 (116242781): transcription factor Dp-1 isoform X1 [K04683]
* MAX (116237864): protein max isoform X1 [K04453]
* MGA (116229208): MAX gene-associated protein isoform X1 [K23399]
* 116230056: lethal(3)malignant brain tumor-like protein 4 isoform X1 [K24387]
* L3MBTL2 (116233385): lethal(3)malignant brain tumor-like protein 2 isoform X1 [K24387]
* L3MBTL1 (116236863): lethal(3)malignant brain tumor-like protein 1 [K24387]
* L3MBTL3 (116240114): lethal(3)malignant brain tumor-like protein 3 [K24387]
* CBX3 (116227055): chromobox protein homolog 3 isoform X1 [K11586]
* WDR5 (116234309): WD repeat-containing protein 5 [K14963]
* HDAC1 (116229969): histone deacetylase 1 [K06067; EC 3.5.1.98]
* HDAC2 (116240420): histone deacetylase 2 [K06067; EC 3.5.1.98]

This pathway is Polycomb repressive complex - Phasianus colchicus (Ring-necked pheasant).
KEGG pathway pcoc03083
Class: Genetic Information Processing > Chromosome
